Organism: Micromonospora auratinigra. Proteins placed by automatic annotation (unreviewed entries).

Member: phosphoenolpyruvate guanylyltransferase (EC 2.7.7.105). Genes: fbiD (GA0070611_5936, A0A1A9AAE1)
  phosphoenolpyruvate + GTP + H(+) = enolpyruvoyl-2-diphospho-5'-guanosine + diphosphate [RHEA:30519]

Pathway: coenzyme F420 biosynthesis (cofactor biosynthesis) in Micromonospora auratinigra.
